Organism: Danio rerio

Receptors in cell-cell communication lists:
1. cd248a: listed by ConnectomeDB2025; inferred from the human pair; PMID 28671670, 28912033
2. clec14a: listed by ConnectomeDB2025; inferred from the human pair; PMID 28671670

Ligand: mmrn2a